Organism: Capsicum annuum
Source: MapMan bin assignment (PLAZA 5.0)

Genes assigned to this bin (2):
- CAN.G1465.11
- CAN.G1505.19

MapMan bin: Protein biosynthesis > organelle machinery > mitochondrial ribosome > small ribosomal subunit proteome > component mtRPS6
Identifier: 17.7.1.2.5
Parent bin: Protein biosynthesis > organelle machinery > mitochondrial ribosome > small ribosomal subunit proteome
